Terpenoid biosynthesis in Microdochium bolleyi

Class: Secondary metabolite biosynthesis. Proteins placed by automatic annotation (unreviewed entries).

Member: 4-hydroxybenzoate polyprenyltransferase (EC 2.5.1.39). Genes: Micbo1qcDRAFT_142744 (A0A136JIP9)
  an all-trans-polyprenyl diphosphate + 4-hydroxybenzoate = a 4-hydroxy-3-(all-trans-polyprenyl)benzoate + diphosphate [RHEA:44504]
